Organism: Candidatus Ecksteinia adelgidicola, genome GCA_020541345.1 (Gammaproteobacteria); 6 of 9 orthologous groups of one pathway present.

- SecA, Preprotein translocase subunit SecA (COG0653): F7X37_00302 (UDG79325.1, 903 aa)
- SecE, Preprotein translocase subunit SecE (COG0690): F7X37_00134 (UDG79188.1, 127 aa)
- SecG, Protein translocase subunit SecG (COG1314): F7X37_00166 (UDG79215.1, 98 aa)
- SecY, Preprotein translocase subunit SecY (COG0201): F7X37_00325 (UDG79344.1, 442 aa)
- Srp, Signal recognition particle GTPase Srp/Ffh (COG0541): F7X37_00230 (UDG79257.1, 453 aa)
- YidC, Membrane protein insertase Oxa1/YidC/SpoIIIJ (COG0706): F7X37_00094 (UDG79153.1, 533 aa)
Not found in this genome: SecB (COG1952), FtsY (COG0552), Oxa1 (COG1422)

Pathway or system: Sec pathway.
